Murein Recycling in Acidovorax temperans KY4
Subsystem of EMBL GEMs Acidovorax temperans KY4, a genome-scale metabolic model of Acidovorax temperans KY4. It holds 31 reactions and 21 genes.
The model file names no subsystems; reactions are grouped by the subsystem or pathway that their identifiers have in BiGG, VMH, KEGG or MetaCyc, so a group may be only a fragment of its pathway.

- H2O + Two disacharide linked murein units, pentapeptide crosslinked tetrapeptide (A2pm->D-ala) (middle of chain) → Two linked disacharide pentapeptide and tetrapeptide murein units (uncrosslinked, middle of chain) in the periplasm. Murein D,D-endopeptidase (murein5px4p) (periplasm), encoded by WP_044396344.1 or WP_084601337.1.
- H2O + Three disacharide linked murein units (tetrapeptide crosslinked tetrapeptide (A2pm->D-ala) & tetrapeptide corsslinked tetrapeptide (A2pm->D-ala)) (middle of chain) → Three disacharide linked murein units (tetrapeptide crosslinked tetrapeptide (A2pm->D-ala), one uncrosslinked tetrapaptide) (middle of chain) in the periplasm. Murein D,D-endopeptidase (murein4px4px4p) (periplasm), encoded by WP_044396344.1 or WP_084601337.1.
- Three disacharide linked murein units (tetrapeptide crosslinked tetrapeptide (A2pm->D-ala), one uncrosslinked tetrapaptide) (middle of chain) → N-Acetyl-D-glucosamine(anhydrous)N-Acetylmuramyl-tetrapeptide + Two disacharide linked murein units, tetrapeptide corsslinked tetrapeptide (A2pm->D-ala) (middle of chain) in the periplasm. Murein lytic transglycosylase (murein4px4p4p) (periplasm), encoded by WP_044395673.1 or WP_044396817.1 or WP_044401093.1 or WP_044401496.1 or PQV96_RS05460 [WP_044402740_1] or WP_084600976.1.
- N-Acetyl-D-glucosamine(anhydrous)N-Acetylmuramyl-tetrapeptide + H2O → L-alanine-D-glutamate-meso-2,6-diaminoheptanedioate-D-alanine + N-Acetyl-D-glucosamine(anhydrous)N-Acetylmuramic acid in the periplasm. N-Acetyl-D-glucosamine(anhydrous)N-Acetylmuramyl-tetrapeptide amidase (periplasm), encoded by WP_044401410.1.
- L-alanine-D-glutamate-meso-2,6-diaminoheptanedioate-D-alanine + H2O → L-alanine-D-glutamate-meso-2,6-diaminoheptanedioate + D-Alanine in the periplasm. Tetrapeptide L,D-carboxypeptidase (periplasm), no gene assigned.
- ATP [cytosol] + H2O [cytosol] + L-alanine-D-glutamate-meso-2,6-diaminoheptanedioate [periplasm] → L-alanine-D-glutamate-meso-2,6-diaminoheptanedioate [cytosol] + ADP [cytosol] + H+ [cytosol] + Phosphate [cytosol]. Tripeptide (LalaDgluMdap) transport via ABC system (periplasm), no gene assigned.
- L-alanine-D-glutamate-meso-2,6-diaminoheptanedioate + ATP + UDP-N-acetylmuramate → ADP + H+ + Phosphate + UDP-N-acetylmuramoyl-L-alanyl-D-gamma-glutamyl-meso-2,6-diaminopimelate in the cytosol. UDP-N-acetylmuramate:L-alanyl-gamma-D-glutamyl-meso-diaminopimelate ligase, encoded by WP_044401652.1.
- N-Acetyl-D-glucosamine(anhydrous)N-Acetylmuramic acid [periplasm] + H+ [periplasm] → N-Acetyl-D-glucosamine(anhydrous)N-Acetylmuramic acid [cytosol] + H+ [cytosol]. GlcNAc-anhMurNAc transport in via proton symport (periplasm), encoded by WP_044395322.1.
- N-Acetyl-D-glucosamine(anhydrous)N-Acetylmuramic acid + H2O → N-Acetyl-D-glucosamine + 1,6-anhydrous-N-Acetylmuramate in the cytosol. N-Acetyl-D-glucosamine(anhydrous)N-Acetylmuramyl beta -1,4-N-acetylglucosaminidase, encoded by WP_044397903.1.
- N-Acetyl-D-glucosamine + ATP → N-Acetyl-D-glucosamine 6-phosphate + ADP + H+ in the cytosol. N-acetylglucosamine kinase (EC 2.7.1.59), no gene assigned.
- 1,6-anhydrous-N-Acetylmuramate + ATP + H2O → N-acetylmuramate 6-phosphate + ADP + H+ in the cytosol. 1,6-anhydrous-N-Acetylmuramate kinase, encoded by WP_044396981.1.
- N-Acetyl-D-glucosamine(anhydrous)N-Acetylmuramyl-tetrapeptide [periplasm] + H+ [periplasm] → N-Acetyl-D-glucosamine(anhydrous)N-Acetylmuramyl-tetrapeptide [cytosol] + H+ [cytosol]. GlcNAc-anhMurNAc tetrapeptide transport in via proton symport (periplasm), encoded by WP_044395322.1.
- N-Acetyl-D-glucosamine(anhydrous)N-Acetylmuramyl-tetrapeptide + H2O → L-alanine-D-glutamate-meso-2,6-diaminoheptanedioate-D-alanine + N-Acetyl-D-glucosamine(anhydrous)N-Acetylmuramic acid in the cytosol. N-Acetyl-D-glucosamine(anhydrous)N-Acetylmuramyl-tetrapeptide amidase, encoded by WP_044401311.1.
- L-alanine-D-glutamate-meso-2,6-diaminoheptanedioate-D-alanine + H2O → L-alanine-D-glutamate-meso-2,6-diaminoheptanedioate + D-Alanine in the cytosol. Tetrapeptide L,D-carboxypeptidase, encoded by WP_044399670.1.
- L-alanine-D-glutamate-meso-2,6-diaminoheptanedioate-D-alanine + ATP + UDP-N-acetylmuramate → ADP + H+ + Phosphate + UDP-N-acetylmuramoyl-L-alanyl-D-gamma-glutamyl-meso-2,6-diaminopimelate-D-alanine in the cytosol. UDP-N-acetylmuramate:L-alanyl-gamma-D-glutamyl-meso-diaminopimelate-D-alanine ligase, encoded by WP_044401652.1.
- H2O + UDP-N-acetylmuramoyl-L-alanyl-D-gamma-glutamyl-meso-2,6-diaminopimelate-D-alanine → D-Alanine + UDP-N-acetylmuramoyl-L-alanyl-D-gamma-glutamyl-meso-2,6-diaminopimelate in the cytosol. UDP-N-acetylmuramoyl-L-alanyl-D-gamma-glutamyl-meso-2,6-diaminopimelate-D-alanine L,D-carboxypeptidase, encoded by WP_044399670.1.
- N-Acetyl-D-glucosamine(anhydrous)N-Acetylmuramyl-tetrapeptide + H2O → D-Alanine + N-Acetyl-D-glucosamine(anhydrous)N-Acetylmuramyl-tripeptide in the cytosol. N-Acetyl-D-glucosamine(anhydrous)N-Acetylmuramyl-tetrapeptide L,D-carboxypeptidase, encoded by WP_044399670.1.
- N-Acetyl-D-glucosamine(anhydrous)N-Acetylmuramyl-tripeptide + H2O → L-alanine-D-glutamate-meso-2,6-diaminoheptanedioate + N-Acetyl-D-glucosamine(anhydrous)N-Acetylmuramic acid in the cytosol. N-Acetyl-D-glucosamine(anhydrous)N-Acetylmuramyl-tripeptide amidase, encoded by WP_044401311.1.
- N-Acetyl-D-glucosamine(anhydrous)N-Acetylmuramyl-tripeptide + H2O → N-Acetyl-D-glucosamine + 1,6-anhydrous-N-Acetylmuramyl-tripeptide in the cytosol. N-Acetyl-D-glucosamine(anhydrous)N-Acetylmuramyl-tripeptide beta -1,4-N-acetylglucosaminidase, encoded by WP_044397903.1.
- 1,6-anhydrous-N-Acetylmuramyl-tripeptide + H2O → L-alanine-D-glutamate-meso-2,6-diaminoheptanedioate + 1,6-anhydrous-N-Acetylmuramate in the cytosol. Anhydrous-N-Acetylmuramyl-tripeptide amidase, encoded by WP_044401311.1.
- N-Acetyl-D-glucosamine(anhydrous)N-Acetylmuramyl-tetrapeptide + H2O → N-Acetyl-D-glucosamine + 1,6-anhydrous-N-Acetylmuramyl-tetrapeptide in the cytosol. N-Acetyl-D-glucosamine(anhydrous)N-Acetylmuramyl-tetrapeptide beta -1,4-N-acetylglucosaminidase, encoded by WP_044397903.1.
- 1,6-anhydrous-N-Acetylmuramyl-tetrapeptide + H2O → L-alanine-D-glutamate-meso-2,6-diaminoheptanedioate-D-alanine + 1,6-anhydrous-N-Acetylmuramate in the cytosol. Anhydrous-N-Acetylmuramyl-tetrapeptide amidase, encoded by WP_044401311.1.
- 1,6-anhydrous-N-Acetylmuramyl-tetrapeptide + H2O → D-Alanine + 1,6-anhydrous-N-Acetylmuramyl-tripeptide in the cytosol. Anhydrous-N-Acetylmuramyl-tetrapeptide L,D-carboxypeptidase, encoded by WP_044399670.1.
- H2O + Two disacharide linked murein units, tetrapeptide corsslinked tetrapeptide (A2pm->D-ala) (middle of chain) → Two linked disacharide tetrapeptide murein units (uncrosslinked, middle of chain) in the periplasm. Murein D,D-endopeptidase (murein4px4p) (periplasm), encoded by WP_044396344.1 or WP_084601337.1.
- Two linked disacharide tetrapeptide murein units (uncrosslinked, middle of chain) → 2 N-Acetyl-D-glucosamine(anhydrous)N-Acetylmuramyl-tetrapeptide in the periplasm. Murein lytic transglycosylase (murein4p4p) (periplasm), encoded by WP_044395673.1 or WP_044396817.1 or WP_044401093.1 or WP_044401496.1 or PQV96_RS05460 [WP_044402740_1] or WP_084600976.1.
- H2O + Two disacharide linked murein units, tripeptide crosslinked tripeptide (A2pm->A2pm) (middle of chain) → Two linked disacharide tripeptide murein units (uncrosslinked, middle of chain) in the periplasm. Murein L,D-endopeptidase (murein3px3p) (periplasm), encoded by WP_044398048.1 or WP_044398049.1 or WP_044399958.1 or WP_044400956.1 or WP_084600993.1 or WP_084601428.1.
- Two linked disacharide tripeptide murein units (uncrosslinked, middle of chain) → 2 N-Acetyl-D-glucosamine(anhydrous)N-Acetylmuramyl-tripeptide in the periplasm. Murein lytic transglycosylase (murein3p3p) (periplasm), encoded by WP_044395673.1 or WP_044396817.1 or WP_044401093.1 or WP_044401496.1 or PQV96_RS05460 [WP_044402740_1] or WP_084600976.1.
- N-Acetyl-D-glucosamine(anhydrous)N-Acetylmuramyl-tripeptide + H2O → L-alanine-D-glutamate-meso-2,6-diaminoheptanedioate + N-Acetyl-D-glucosamine(anhydrous)N-Acetylmuramic acid in the periplasm. N-Acetyl-D-glucosamine(anhydrous)N-Acetylmuramyl-tripeptide amidase (periplasm), encoded by WP_044401410.1.
- N-Acetyl-D-glucosamine(anhydrous)N-Acetylmuramyl-tripeptide [periplasm] + H+ [periplasm] → N-Acetyl-D-glucosamine(anhydrous)N-Acetylmuramyl-tripeptide [cytosol] + H+ [cytosol]. GlcNAc-anhMurNAc tripeptide transport in via proton symport (periplasm), encoded by WP_044395322.1.
- H2O + Two disacharide linked murein units, pentapeptide corsslinked tripeptide (A2pm->A2pm) (middle of chain) → Two linked disacharide pentapeptide and tripeptide murein units (uncrosslinked, middle of chain) in the periplasm. Murein L,D-endopeptidase (murein5px3p) (periplasm), encoded by WP_044398048.1 or WP_044398049.1 or WP_044399958.1 or WP_044400956.1 or WP_084600993.1 or WP_084601428.1.
- Two linked disacharide tetrapeptide and tripeptide murein units (uncrosslinked, middle of chain) → N-Acetyl-D-glucosamine(anhydrous)N-Acetylmuramyl-tripeptide + N-Acetyl-D-glucosamine(anhydrous)N-Acetylmuramyl-tetrapeptide in the periplasm. Murein lytic transglycosylase (murein4p3p) (periplasm), encoded by WP_044395673.1 or WP_044396817.1 or WP_044401093.1 or WP_044401496.1 or PQV96_RS05460 [WP_044402740_1] or WP_084600976.1.

Genes: WP_044399670.1, WP_044401311.1, WP_044401410.1, WP_044397903.1, WP_044395322.1, WP_044396981.1, WP_044396344.1, WP_084601337.1, WP_044398048.1, WP_044398049.1, WP_044399958.1, WP_044400956.1, WP_084600993.1, WP_084601428.1, WP_044395673.1, WP_044396817.1, WP_044401093.1, WP_044401496.1, PQV96_RS05460, WP_084600976.1, WP_044401652.1